Lipoprotein biosynthesis (signal peptide cleavage) in Thermomonas aquatica

Class: Protein modification. Proteins placed by automatic annotation (unreviewed entries).

Other members. Genes: lspA (FHQ07_13490, A0A5B7ZTH6)
